A KEGG organism pathway
Organism: Mariniplasma anaerobium (Prokaryotes > Bacteria > Mycoplasmatota > Mariniplasma)
Genes are placed on KEGG's reference pathway by orthology. The organism may not use every step.

Reactions:
* L-Glutamate <=> Ammonia + 2-Oxoglutarate. L-Glutamate + NAD+ + H2O <=> 2-Oxoglutarate + Ammonia + NADH + H+ (R00243, EC 1.4.1.2). Catalysed by glutamate dehydrogenase: MPAN_007840.
* L-Glutamate <=> Ammonia + 2-Oxoglutarate. L-Glutamate + NADP+ + H2O <=> 2-Oxoglutarate + Ammonia + NADPH + H+ (R00248, EC 1.4.1.13). Catalysed by glutamate synthase (NADPH) small chain: MPAN_006240, aspB (MPAN_011700).
* L-Glutamine + 2-Oxoglutarate => L-Glutamate. 2 L-Glutamate + NADP+ <=> L-Glutamine + 2-Oxoglutarate + NADPH + H+ (R00114, EC 1.4.1.13). Catalysed by glutamate synthase (NADPH) small chain: MPAN_006240, aspB.
* L-Glutamate => L-Glutamine. ATP + L-Glutamate + Ammonia <=> ADP + Orthophosphate + L-Glutamine (R00253, EC 6.3.1.2). Catalysed by glutamine synthetase: glnA (MPAN_009690), MPAN_015260.
* L-Glutamine => Ammonia + L-Glutamate. L-Glutamine + H2O <=> L-Glutamate + Ammonia (R00256, EC 6.3.5.5). Catalysed by carbamoyl-phosphate synthase large subunit: MPAN_009970.
* L-Glutamine => Carbamoyl phosphate. 2 ATP + L-Glutamine + HCO3- + H2O <=> 2 ADP + Orthophosphate + L-Glutamate + Carbamoyl phosphate (R00575, EC 6.3.5.5). Catalysed by carbamoyl-phosphate synthase large subunit: MPAN_009970.
* L-Glutamine => D-Glucosamine 6-phosphate. L-Glutamine + D-Fructose 6-phosphate <=> L-Glutamate + D-Glucosamine 6-phosphate (R00768, EC 2.6.1.16). Catalysed by glutamine---fructose-6-phosphate transaminase (isomerizing): glmS (MPAN_009770).
* (S)-1-Pyrroline-5-carboxylate <=> L-Glutamate. (S)-1-Pyrroline-5-carboxylate + NAD+ + 2 H2O <=> L-Glutamate + NADH + H+ (R00707, EC 1.2.1.88). Catalysed by 1-pyrroline-5-carboxylate dehydrogenase: rocA (MPAN_011640).
* (S)-1-Pyrroline-5-carboxylate <=> L-Glutamate. (S)-1-Pyrroline-5-carboxylate + NADP+ + 2 H2O <=> L-Glutamate + NADPH + H+ (R00708, EC 1.2.1.88). Catalysed by 1-pyrroline-5-carboxylate dehydrogenase: rocA.
* Pyruvate => L-Alanine. L-Alanine + NAD+ + H2O <=> Pyruvate + Ammonia + NADH + H+ (R00396, EC 1.4.1.1). Catalysed by alanine dehydrogenase: MPAN_007370.
* L-Asparagine => L-Aspartate. L-Asparagine + H2O <=> L-Aspartate + Ammonia (R00485, EC 3.5.1.1). Catalysed by L-asparaginase: ansA (MPAN_009000).
* L-Aspartate => N6-(1,2-Dicarboxyethyl)-AMP. GTP + IMP + L-Aspartate <=> GDP + Orthophosphate + N6-(1,2-Dicarboxyethyl)-AMP (R01135, EC 6.3.4.4). Catalysed by adenylosuccinate synthase: purA (MPAN_011070).
* N6-(1,2-Dicarboxyethyl)-AMP => Fumarate. N6-(1,2-Dicarboxyethyl)-AMP <=> Fumarate + AMP (R01083, EC 4.3.2.2). Catalysed by adenylosuccinate lyase: purB (MPAN_011060).

The pathway described above: Alanine, aspartate and glutamate metabolism - Mariniplasma anaerobium
KEGG pathway manr00250
Class: Metabolism > Amino acid metabolism
